# Multi-process regulation > Programmed Cell Death (PCD) system > CPR5-CKI signalling pathway > cyclin-dependent kinase inhibitor (SIM)

Organism: Lotus japonicus
Source: MapMan bin assignment (PLAZA 5.0)

Genes assigned to this bin (2):
- Lj3g0006440
- Lj5g0009089

Identifier: 27.2.9.2
Parent bin: Multi-process regulation > Programmed Cell Death (PCD) system > CPR5-CKI signalling pathway
